A KEGG organism pathway
Organism: Pteropus vampyrus (large flying fox) (Eukaryotes > Animals > Mammals > Chiroptera)
Genes are placed on KEGG's reference pathway by orthology. The organism may not use every step.

## Genes
- GLUD1 (105288923): glutamate dehydrogenase 1, mitochondrial isoform X1 [K00261; EC 1.4.1.3]
- GLS (105289319): glutaminase kidney isoform, mitochondrial isoform X2 [K01425; EC 3.5.1.2]
- ATP1B3 (105290354): sodium/potassium-transporting ATPase subunit beta-3 [K01540]
- ATP1B2 (105291225): sodium/potassium-transporting ATPase subunit beta-2 [K01540]
- SLC4A4 (105292406): electrogenic sodium bicarbonate cotransporter 1 [K13575]
- AQP1 (105293681): aquaporin-1 isoform X2 [K09864]
- SLC38A3 (105295156): sodium-coupled neutral amino acid transporter 3 [K13576]
- ATP1A1 (105297909): sodium/potassium-transporting ATPase subunit alpha-1 [K01539; EC 7.2.2.13]
- PCK1 (105298776): phosphoenolpyruvate carboxykinase, cytosolic [GTP] [K01596; EC 4.1.1.32]
- ATP1A4 (105300714): sodium/potassium-transporting ATPase subunit alpha-4 [K01539; EC 7.2.2.13]
- 105300716: sodium/potassium-transporting ATPase subunit alpha-2 [K01539; EC 7.2.2.13]
- SLC25A10 (105301148): mitochondrial dicarboxylate carrier [K13577]
- SLC9A3 (105301312): sodium/hydrogen exchanger 3 [K12040]
- GLS2 (105302571): glutaminase liver isoform, mitochondrial [K01425; EC 3.5.1.2]
- CA2 (105302745): carbonic anhydrase 2 [K18245; EC 4.2.1.1]
- ATP1B4 (105304250): protein ATP1B4 isoform X1 [K01540]
- CA4 (105305006): carbonic anhydrase 4 [K18246; EC 4.2.1.1]
- MDH1 (105306699): malate dehydrogenase, cytoplasmic [K00025; EC 1.1.1.37]
- ATP1A3 (105307345): sodium/potassium-transporting ATPase subunit alpha-3 [K01539; EC 7.2.2.13]
- ATP1B1 (105308975): sodium/potassium-transporting ATPase subunit beta-1 [K01540]
- PCK2 (105310334): phosphoenolpyruvate carboxykinase [GTP], mitochondrial isoform X1 [K01596; EC 4.1.1.32]

## Compounds on the reference map, across all species
H2O; CO2; Ammonia; L-Glutamate; 2-Oxoglutarate; Oxaloacetate; L-Glutamine; Phosphoenolpyruvate; H+; (S)-Malate; Potassium cation; alpha-D-Glucose; HCO3-; Cl-; Sodium cation; Carbonic acid; NH4OH

The pathway described above: Proximal tubule bicarbonate reclamation - Pteropus vampyrus (large flying fox)
KEGG pathway pvp04964
Class: Organismal Systems > Excretory system

One of the major tasks of the renal proximal tubule (PT) is to secrete acid into the tubule lumen, thereby reabsorbing approximately 80% of the filtered bicarbonate (HCO3(-)), as well as generating "new HCO3(-)" for regulating blood pH. In the tubular lumen, filtered HCO3(-) combines with H(+) in a reaction catalyzed by CA IV. The CO2 thus produced rapidly diffuses into the tubular cells and is combined with water to produce intracellular H(+) and HCO3(-), catalyzed by soluble cytoplasmic CA II. HCO3(-) is then cotransported with Na(+) into blood via the NBC-1. The intracellular H(+) produced by CA II is secreted into the tubular lumen predominantly via the NHE-3. The PT creates the "new HCO3(-)" by taking glutamine and metabolizing it to two molecules each of NH4(+) and HCO3(-). The NH4(+) is excreted into the tubular lumen, and the HCO3(-) , which is "new HCO3(-) ," is returned to the blood, where it replaces the HCO3(-) lost earlier in the titration of nonvolatile acids.

## Related pathways
- Glycolysis / Gluconeogenesis; Citrate cycle (TCA cycle); Tight junction
